Ligand: rln3b
Organism: Danio rerio

Receptors in cell-cell communication lists:
rxfp1: listed by CellChatDB, ConnectomeDB2025; RLN signalling; secreted signaling; KEGG: mmu04080; inferred from the human pair; PMID 12506116, 16411781
rxfp2a: listed by CellChatDB, ConnectomeDB2025; RLN signalling; secreted signaling; KEGG: mmu04080; inferred from the human pair; PMID 16411781
rxfp3: listed by CellChatDB, ConnectomeDB2025; RLN signalling; secreted signaling; KEGG: mmu04080; inferred from the human pair; PMID 15367576, 16411781
gpr135: listed by ConnectomeDB2025; inferred from the human pair; PMID 14522968
rxfp2b: listed by CellChatDB; RLN signalling; secreted signaling; KEGG: mmu04080
rxfp3.3a3: listed by ConnectomeDB2025; inferred from the human pair; PMID 14522967, 15367576